CMP-3-deoxy-D-manno-octulosonate biosynthesis in Rudanella paleaurantiibacter

Class: Nucleotide-sugar biosynthesis. Proteins placed by automatic annotation (unreviewed entries).

Sub-pathway: CMP-3-deoxy-D-manno-octulosonate from 3-deoxy-D-manno-octulosonate and CTP
Step 1 of 1: 3-deoxy-manno-octulosonate cytidylyltransferase (EC 2.7.7.38). Genes: kdsB (F5984_18990, A0A7J5TUV3)
  3-deoxy-alpha-D-manno-oct-2-ulosonate + CTP = CMP-3-deoxy-beta-D-manno-octulosonate + diphosphate [RHEA:23448]
